Betaine biosynthesis via choline pathway in Sagittula marina

Class: Amine and polyamine biosynthesis. Proteins placed by automatic annotation (unreviewed entries).

Sub-pathway: betaine aldehyde from choline (cytochrome c reductase route)
Step 1 of 1: choline dehydrogenase (EC 1.1.99.1). Genes: GGQ68_003274 (A0A7W6GTC0)
  choline + A = betaine aldehyde + AH2 [RHEA:17433]

Sub-pathway: betaine from betaine aldehyde
Step 1 of 1: betaine-aldehyde dehydrogenase (EC 1.2.1.8). Genes: betB (GGQ68_003275, A0A7W6DPL3)
  betaine aldehyde + NAD(+) + H2O = glycine betaine + NADH + 2 H(+) [RHEA:15305]

Not placed at a step:
Other members. Genes: betI (GGQ68_003277, A0A7W6DPT0)
